One subsystem of EMBL GEMs Ornithinibacillus californiensis DSM 16628, a genome-scale metabolic model of Ornithinibacillus californiensis DSM 16628: 3 reactions and 2 genes.
The model file names no subsystems; reactions are grouped by the subsystem or pathway that their identifiers have in BiGG, VMH, KEGG or MetaCyc, so a group may be only a fragment of its pathway.

1. L-alanine dehydrogenase, EC 1.4.1.1
   L-Alanine + H2O + Nicotinamide adenine dinucleotide → H+ + Nicotinamide adenine dinucleotide - reduced + Ammonium + Pyruvate  (cytosol)
   Genes: WP_047985100.1

2. Pyridoxal-5-phosphate synthase
   Glyceraldehyde 3-phosphate + L-Glutamine + Alpha-D-Ribose 5-phosphate → L-Glutamate + H+ + 3 H2O + Phosphate + Pyridoxal 5'-phosphate  (cytosol)

3. Ornithine transacetylase, EC 2.3.1.35
   N2-Acetyl-L-ornithine + L-Glutamate ⇌ N-Acetyl-L-glutamate + Ornithine  (cytosol)
   Genes: WP_084710774.1

Genes: WP_047985100.1, WP_084710774.1

Subsystem: Amino Acid Metabolism